A KEGG organism pathway
Organism: Spirosoma sp. KCTC 42546 (Prokaryotes > Bacteria > Bacteroidota > Spirosoma)
Projected from a reference pathway through KEGG orthologs, so not all of it need apply to this organism.
Only part of this genome's gene assignments is listed here.

Reactions:
L-Selenocysteine => L-Alanine + Hydrogen selenide. L-Selenocysteine + Reduced acceptor <=> Hydrogen selenide + L-Alanine + Acceptor (R03599, EC 4.4.1.16). Catalysed by cysteine desulfurase / selenocysteine lyase: EXU85_29335.
Hydrogen selenide => Selenophosphoric acid. ATP + Hydrogen selenide + H2O <=> AMP + Selenophosphoric acid + Orthophosphate (R03595, EC 2.7.9.3). Catalysed by selenide, water dikinase: selD (EXU85_09585).
L-Seryl-tRNA(Sec) + Selenophosphoric acid => L-Selenocysteinyl-tRNA(Sec). L-Seryl-tRNA(Sec) + Selenophosphoric acid <=> L-Selenocysteinyl-tRNA(Sec) + Orthophosphate (R08219, EC 2.9.1.1). Catalysed by L-seryl-tRNA(Ser) seleniumtransferase: EXU85_12030.
Selenate => Adenylyl selenate. ATP + Selenate <=> Diphosphate + Adenylyl selenate (R04929, EC 2.7.7.4). Catalysed by sulfate adenylyltransferase subunit 1: EXU85_18190; sulfate adenylyltransferase subunit 2: cysD (EXU85_18185).
Se-Methyl-L-selenocysteine => Methaneselenol. Se-Methyl-L-selenocysteine + H2O <=> Pyruvate + Ammonia + Methaneselenol (R09366, EC 4.4.1.1). Catalysed by cystathionine gamma-lyase: EXU85_00415.
L-Selenocysteine => L-Selenocystathionine. O-Phosphorylhomoserine + L-Selenocysteine <=> L-Selenocystathionine + Orthophosphate (R04944, EC 2.5.1.48). Catalysed by cystathionine gamma-synthase: EXU85_07190, EXU85_12355.
Selenohomocysteine => L-Selenomethionine. Selenohomocysteine + 5-Methyltetrahydropteroyltri-L-glutamate <=> L-Selenomethionine + Tetrahydropteroyltri-L-glutamate (R09365, EC 2.1.1.13, 2.1.1.14). Catalysed by 5-methyltetrahydrofolate--homocysteine methyltransferase: metH (EXU85_25790); 5-methyltetrahydropteroyltriglutamate--homocysteine methyltransferase: EXU85_02245, metE (EXU85_05135).
L-Selenomethionine => Methaneselenol. L-Selenomethionine + H2O <=> Methaneselenol + Ammonia + 2-Oxobutanoate (R04770, EC 4.4.1.1). Catalysed by cystathionine gamma-lyase: EXU85_00415.
L-Selenomethionine => Selenomethionyl-tRNA(Met). ATP + L-Selenomethionine + tRNA(Met) <=> AMP + Diphosphate + Selenomethionyl-tRNA(Met) (R04773, EC 6.1.1.10). Catalysed by methionyl-tRNA synthetase: metG (EXU85_12265).
L-Selenocysteine => L-Selenocystathionine. O-Succinyl-L-homoserine + L-Selenocysteine <=> L-Selenocystathionine + Succinate (R04946, EC 2.5.1.48). Catalysed by cystathionine gamma-synthase: EXU85_07190, EXU85_12355.
Selenite => Hydrogen selenide. Hydrogen selenide + 3 NADP+ + 3 H2O <=> Selenite + 3 NADPH + 5 H+ (R03596, EC 1.8.1.9). Catalysed by thioredoxin reductase (NADPH): trxB (EXU85_17710), EXU85_24115, EXU85_31145.
Methylselenic acid => Methaneselenol. 2 NADPH + 2 H+ + Methylselenic acid <=> 2 NADP+ + 2 H2O + Methaneselenol (R09372, EC 1.8.1.9). Catalysed by thioredoxin reductase (NADPH): trxB, EXU85_24115, EXU85_31145.

This pathway is Selenocompound metabolism - Spirosoma sp. KCTC 42546.
KEGG pathway spik00450
Class: Metabolism > Metabolism of other amino acids
